EMBL GEMs Thermodesulfovibrio yellowstonii DSM 11347: Carbohydrates and related molecules
Organism: Thermodesulfovibrio yellowstonii DSM 11347
3 reactions and 1 gene.
The model file names no subsystems; reactions are grouped by the subsystem or pathway that their identifiers have in BiGG, VMH, KEGG or MetaCyc, so a group may be only a fragment of its pathway.

1. Glyoxalate carboligase, EC 4.1.1.47
   2 Glyoxylate + H+ → CO2 + 2 Hydroxy 3 oxopropanoate  (cytosol)

2. 2 hydroxy 3 oxopropionate reductase  NAD, EC 1.1.1, 1.1.1.60
   (R)-Glycerate + NAD+ ⇌ H+ + NADH + 2 Hydroxy 3 oxopropanoate  (cytosol)
   Genes: YP_002248814.1

3. Methyl cis aconitase
   2-Methylcitrate ⇌ Methylisocitrate  (cytosol)